Pathway: Selenocompound metabolism - Candidatus Fokinia solitaria
KEGG pathway fso00450
Organism: Candidatus Fokinia solitaria (Prokaryotes > Bacteria > Alphaproteobacteria > Fokinia)
Derived from the reference map by orthology, which does not show that the pathway is active here.
Class: Metabolism > Metabolism of other amino acids

## Reactions
* L-Selenomethionine => Selenomethionyl-tRNA(Met). ATP + L-Selenomethionine + tRNA(Met) <=> AMP + Diphosphate + Selenomethionyl-tRNA(Met) (R04773, EC 6.1.1.10). Catalysed by methionyl-tRNA synthetase: Fsol_00598.
* Selenite => Hydrogen selenide. Hydrogen selenide + 3 NADP+ + 3 H2O <=> Selenite + 3 NADPH + 5 H+ (R03596, EC 1.8.1.9). Catalysed by thioredoxin reductase (NADPH): Fsol_00684, Fsol_00289.
* Methylselenic acid => Methaneselenol. 2 NADPH + 2 H+ + Methylselenic acid <=> 2 NADP+ + 2 H2O + Methaneselenol (R09372, EC 1.8.1.9). Catalysed by thioredoxin reductase (NADPH): Fsol_00684, Fsol_00289.
